Organism: Ilyomonas limi. Proteins placed by automatic annotation (unreviewed entries).

Sub-pathway: L-cysteine from L-serine
Step 2 of 2: cysteine synthase (EC 2.5.1.47). Genes: cysM (FC093_21440, A0A4U3KRS1)
  O-acetyl-L-serine + hydrogen sulfide = L-cysteine + acetate [RHEA:14829]

Pathway: L-cysteine biosynthesis (amino-acid biosynthesis) in Ilyomonas limi.
